Coenzyme metabolism > coenzyme A biosynthesis > dephospho-coenzyme A kinase
Aegilops tauschii, MapMan bin assignment (PLAZA 5.0)

Identifier: 7.4.6
Parent bin: Coenzyme metabolism > coenzyme A biosynthesis

Genes assigned to this bin (2):
- AET3Gv20020400
- AET3Gv20383400
